# Hippo signaling pathway - multiple species - Artibeus jamaicensis (Jamaican fruit-eating bat)
KEGG pathway ajm04392
Organism: Artibeus jamaicensis (Jamaican fruit-eating bat) (Eukaryotes > Animals > Mammals > Chiroptera)
The steps and any description are KEGG's general ones. This genome's genes are matched to them by orthology.
Class: Environmental Information Processing > Signal transduction

[Interactions and regulation (reference wiring, genes placed by orthology)]
- Key: -> activation, -| inhibition, => induced expression, =| repressed expression, --- binding, -+- dissociation, ..> indirect effect, -/- lost interaction, ... state change.
- DCHS1/DCHS2 -> the complex of WWC1 + NF2 + FRMD1/FRMD6 (indirect effect)
- RASSF1 -> STK3
- STK3 -> LATS1/LATS2; MOB1A/MOB1B (phosphorylation)
- LATS1/LATS2 -| YAP1/WWTR1 (phosphorylation)
- RASSF6 -| STK3
- FAT4 -> the complex of WWC1 + NF2 + FRMD1/FRMD6 (indirect effect)
- CSNK1E -> the complex of WWC1 + NF2 + FRMD1/FRMD6 (indirect effect)
- WWC1 -> the complex of SAV1 + STK3 (indirect effect)
- RASSF4/RASSF2 -| STK3
- LATS1/LATS2 -| YAP1 (phosphorylation)
- AJUBA/LIMD1/WTIP -| SAV1; LATS1/LATS2
- YAP1/WWTR1 --- TEAD4 group (TEAD4, TEAD2, TEAD3, TEAD1)
- DCHS1/DCHS2 -> the complex of WWC1 + NF2 (indirect effect)
- FAT4 -> the complex of WWC1 + NF2 (indirect effect)
- CSNK1E -> the complex of WWC1 + NF2 (indirect effect)
- WWC1 -> the complex of SAV1 + STK3 (indirect effect)
- YAP1 --- TEAD4 group
- LATS1/LATS2 -| YAP1
- PAK1 -> TEAD4 group (indirect effect)

[Genes]
- PAK1 (119044299): serine/threonine-protein kinase PAK 1 [K04409; EC 2.7.11.1]
- STK3 (119038558): serine/threonine-protein kinase 3 [K04412]
- MOB1A (119038385): MOB kinase activator 1 [K06685]
- MOB1B (119051702): MOB kinase activator 1 [K06685]
- LATS1 (119057882): serine/threonine-protein kinase LATS1 isoform X1 [K08791; EC 2.7.11.1]
- LATS2 (119058494): serine/threonine-protein kinase LATS2 [K08791; EC 2.7.11.1]
- CSNK1E (119060277): casein kinase I [K08960; EC 2.7.11.1]
- TEAD4 (119040821): transcriptional enhancer factor [K09448]
- TEAD2 (119046015): transcriptional enhancer factor [K09448]
- TEAD3 (119048669): transcriptional enhancer factor [K09448]
- TEAD1 (119050454): transcriptional enhancer factor [K09448]
- RASSF1 (119036632): Ras association domain-containing protein 1 [K09850]
- RASSF4 (119035941): Ras association domain-containing protein 2/4 [K09851]
- RASSF2 (119051171): Ras association domain-containing protein 2/4 [K09851]
- RASSF6 (119052806): Ras association domain-containing protein 6 [K09854]
- DCHS1 (119041205): protocadherin-16/23 [K16507]
- DCHS2 (119065925): protocadherin-16/23 [K16507]
- FAT4 (119037606): protocadherin Fat 4 [K16669]
- AJUBA (119037302): LIM domain-containing protein ajuba [K16682]
- LIMD1 (119037545): LIM domain-containing protein 1 [K16682]
- WTIP (119043172): Wilms tumor protein 1-interacting protein [K16682]
- NF2 (119055137): merlin [K16684]
- WWC1 (119065811): protein KIBRA [K16685]
- SAV1 (119057051): scaffold protein salvador [K16686]
- YAP1 (119054052): transcriptional coactivator YAP1 [K16687]
- WWTR1 (119053005): WW domain-containing transcription regulator protein 1 [K16820]
- FRMD1 (119034972): FERM domain-containing protein 1 [K16821]
- FRMD6 (119056975): FERM domain-containing protein 6 [K16822]
